# Shigella sp. PIB

Carbohydrate-active enzymes of this genome, by CAZy family (locus or protein name [GenBank protein]).
Taxonomy ID: 2906475
Lineage: cellular organisms; Bacteria; Pseudomonadati; Pseudomonadota; Gammaproteobacteria; Enterobacterales; Enterobacteriaceae; Shigella; unclassified Shigella
Glycoside Hydrolases (GH) in 49 proteins; GlycosylTransferases (GT) in 42 proteins; Carbohydrate Esterases (CE) in 5 proteins; Carbohydrate-Binding Modules (CBM) in 9 proteins

GH1
  LXH19_05340 (AscB) [USJ83138.1]
  LXH19_04335 (BglA) [USJ82952.1]
GH2
  LXH19_10895 (UidA) [USJ84158.1]
  LXH19_16985 (LacZ) [USJ81198.1]
  LXH19_03310 (EbgA) [USJ82763.1]
GH3
  LXH19_13155 (NagZ) [USJ80489.1]
  LXH19_08405 (BglX) [USJ83703.1]
GH4
  LXH19_20245 (MelA) [USJ81778.1]
  LXH19_10295 (CelF) [USJ84046.1]
  LXH19_00105 [USJ82169.1]
GH8
  LXH19_01000 (BcsZ) [USJ82328.1]
GH13
  LXH19_19570 (TreC) [USJ81651.1]
  LXH19_00780 (MalS) [USJ82289.1]
  LXH19_09310 (AmyA) [USJ83861.1]
GH19
  LXH19_06560 [USJ83358.1]
GH23
  LXH19_06505 [USJ83348.1]
  LXH19_04010 (MltC) [USJ84268.1]
  LXH19_12805 (EmtA) [USJ80422.1]
  LXH19_06020 (MltF) [USJ83253.1]
  LXH19_18850 (SltY) [USJ81520.1]
GH23+CBM50+CBM50
  LXH19_17715 (MltD) [USJ81316.1]
GH24
  LXH19_14510 [USJ80739.1]
GH25
  LXH19_08555 [USJ83733.1]
GH31
  LXH19_00305 (YicI) [USJ82203.1]
  LXH19_21480 (YihQ) [USJ82001.1]
GH32
  LXH19_07250 (CscA) [USJ83482.1]
GH37
  LXH19_01060 [USJ82340.1]
  LXH19_12760 (TreA) [USJ80413.1]
GH63
  LXH19_03290 (YgjK) [USJ82759.1]
GH73
  LXH19_13280 (FlgJ) [USJ80514.1]
GH77
  LXH19_01690 (MalQ) [USJ82458.1]
GH102
  LXH19_04860 (MltA) [USJ83046.1]
GH103
  LXH19_05415 (MltB) [USJ83152.1]
GH127
  LXH19_00705 [USJ82275.1]
GH186
  LXH19_13440 (MdoG) [USJ84348.1]
  LXH19_11750 (OpgD) [USJ80229.1]
GHnc
  LXH19_00785 [USJ82290.1]
  LXH19_04650 [USJ83009.1]
  LXH19_05670 [USJ83196.1]
  LXH19_24065 [USJ84778.1]
  LXH19_22935 [USJ84591.1]
  LXH19_22905 [USJ84495.1]
  LXH19_23455 [USJ84681.1]
  LXH19_23535 [USJ84697.1]
  LXH19_13205 (YceG) [USJ80499.1]
GT2
  LXH19_00990 (BcsA) [USJ82326.1]
  LXH19_08775 (WcaE) [USJ83771.1]
  LXH19_01380 [USJ82399.1]
  LXH19_08885 [USJ83791.1]
  LXH19_07790 (ArnC) [USJ83588.1]
  LXH19_16905 [USJ81184.1]
  LXH19_13435 (MdoH) [USJ80544.1]
  LXH19_00500 (WaaH) [USJ82240.1]
GT4
  LXH19_08800 (WcaI) [USJ83775.1]
  LXH19_08890 [USJ83792.1]
  LXH19_00435 [USJ82227.1]
  LXH19_08830 (WcaL) [USJ83781.1]
  LXH19_08765 (WcaC) [USJ83769.1]
GT5
  LXH19_01630 (GlgA) [USJ82448.1]
GT8
  LXH19_00450 [USJ82230.1]
  LXH19_00460 [USJ82232.1]
  LXH19_00445 (WaaO) [USJ82229.1]
GT9
  LXH19_00475 (RfaC) [USJ82235.1]
  LXH19_00430 (RfaQ) [USJ82226.1]
  LXH19_00480 (RfaF) [USJ82236.1]
GT19
  LXH19_17865 (LpxB) [USJ81339.1]
GT20
  LXH19_09470 (OtsA) [USJ83888.1]
GT25
  LXH19_00465 [USJ82233.1]
GT26
  LXH19_21915 (RffM) [USJ82073.1]
GT28
  LXH19_18325 (MurG) [USJ81424.1]
GT30
  LXH19_00425 (WaaA) [USJ82225.1]
GT35
  LXH19_01685 (MalP) [USJ82457.1]
  LXH19_01635 (GlgP) [USJ82449.1]
GT51
  LXH19_18030 (MrcB) [USJ81369.1]
  LXH19_06220 (PbpC) [USJ83293.1]
  LXH19_02670 (MtgA) [USJ82643.1]
  LXH19_01795 (MrcA) [USJ82478.1]
GT56
  LXH19_21925 (RffT) [USJ82075.1]
GT83
  LXH19_07775 (ArnT) [USJ83585.1]
GT107+GT107
  LXH19_03955 [USJ82886.1]
GT119
  LXH19_15685 (MrdB) [USJ80949.1]
  LXH19_18330 (FtsW) [USJ81425.1]
GT120
  LXH19_21920 (WzyE) [USJ82074.1]
GT121
  LXH19_00470 [USJ82234.1]
GT122
  LXH19_08880 (WzY) [USJ83790.1]
GTnc
  LXH19_03930 [USJ82882.1]
  LXH19_16010 (NrfB) [USJ81013.1]
CE8
  LXH19_15030 [USJ80839.1]
CE9
  LXH19_15525 (NagA) [USJ80925.1]
  LXH19_03020 (NagA) [USJ82709.1]
CE11
  LXH19_18295 (LpxC) [USJ81418.1]
CEnc
  LXH19_10300 (ChbG) [USJ84047.1]
CBM5+CBM5+CBM5+CBM5+CBM5+GH18
  LXH19_02060 (ChiA) [USJ82530.1]
CBM34+GH13
  LXH19_16720 (MalZ) [USJ81150.1]
CBM48+GH13
  LXH19_01620 (GlgX) [USJ82446.1]
  LXH19_01615 (GlgB) [USJ82445.1]
CBM50
  LXH19_05180 (NlpD) [USJ83106.1]
  LXH19_04520 [USJ82987.1]
  LXH19_05635 (KbP) [USJ83189.1]
  LXH19_09660 (MepM) [USJ83923.1]